# Base excision repair - Lactobacillus panisapium
KEGG pathway lpai03410
Organism: Lactobacillus panisapium (Prokaryotes > Bacteria > Bacilli > Lactobacillus)
Derived from the reference map by orthology, which does not show that the pathway is active here.
Class: Genetic Information Processing > Replication and repair

Base excision repair (BER) is the predominant DNA damage repair pathway for the processing of small base lesions, derived from oxidation and alkylation damages. BER is normally defined as DNA repair initiated by lesion-specific DNA glycosylases and completed by either of the two sub-pathways: short-patch BER where only one nucleotide is replaced and long-patch BER where 2-13 nucleotides are replaced. Each sub-pathway of BER relies on the formation of protein complexes that assemble at the site of the DNA lesion and facilitate repair in a coordinated fashion. This process of complex formation appears to provide an increase in specificity and efficiency to the BER pathway, thereby facilitating the maintenance of genome integrity by preventing the accumulation of highly toxic repair intermediates.

Genes
* nth (GYM71_05060): endonuclease III [K10773; EC 3.2.2.-, 4.2.99.18]
* GYM71_03880: uracil-DNA glycosylase [K03648; EC 3.2.2.27]
* GYM71_00980: DNA-3-methyladenine glycosylase [K03652; EC 3.2.2.21]
* mutM (GYM71_06820): bifunctional DNA-formamidopyrimidine glycosylase/DNA-(apurinic or apyrimidinic site) lyase [K10563; EC 3.2.2.23, 4.2.99.18]
* GYM71_09255: DNA-3-methyladenine glycosylase I [K01246; EC 3.2.2.20]
* xth (GYM71_00520): exodeoxyribonuclease III [K01142; EC 3.1.11.2]
* polA (GYM71_06825): DNA polymerase I [K02335; EC 2.7.7.7]
* recJ (GYM71_05670): single-stranded-DNA-specific exonuclease RecJ [K07462; EC 3.1.-.-]
* ligA (GYM71_03140): NAD-dependent DNA ligase LigA [K01972; EC 6.5.1.2]
